Pathway: Amino sugar and nucleotide sugar metabolism - Candidatus Minimicrobia vallesae
KEGG pathway mvl00520
Organism: Candidatus Minimicrobia vallesae (Prokaryotes > Bacteria > Bacteria incertae sedis > Minimicrobia)
Genes are placed on KEGG's reference pathway by orthology. The organism may not use every step.
Only part of this genome's gene assignments is listed here.
Class: Metabolism > Glycan biosynthesis and metabolism

[Reactions]
- UDP-N-acetyl-alpha-D-glucosamine => UDP-N-acetyl-3-(1-carboxyvinyl)-D-glucosamine. Phosphoenolpyruvate + UDP-N-acetyl-alpha-D-glucosamine <=> UDP-N-acetyl-3-(1-carboxyvinyl)-D-glucosamine + Orthophosphate (R00660, EC 2.5.1.7). Catalysed by UDP-N-acetylglucosamine 1-carboxyvinyltransferase: KOY49_03835.
- UDP-N-acetyl-3-(1-carboxyvinyl)-D-glucosamine => UDP-N-acetylmuramate. UDP-N-acetylmuramate + NAD+ <=> UDP-N-acetyl-3-(1-carboxyvinyl)-D-glucosamine + NADH + H+ (R03191, EC 1.3.1.98). Catalysed by UDP-N-acetylmuramate dehydrogenase: murB (KOY49_03895).
- UDP-N-acetyl-3-(1-carboxyvinyl)-D-glucosamine => UDP-N-acetylmuramate. UDP-N-acetylmuramate + NADP+ <=> UDP-N-acetyl-3-(1-carboxyvinyl)-D-glucosamine + NADPH + H+ (R03192, EC 1.3.1.98). Catalysed by UDP-N-acetylmuramate dehydrogenase: murB.
- D-Glucose 1-phosphate => dTDP-glucose. dTTP + D-Glucose 1-phosphate <=> Diphosphate + dTDP-glucose (R02328, EC 2.7.7.24). Catalysed by glucose-1-phosphate thymidylyltransferase: rfbA (KOY49_04680).
